Path2Models BMID000000140937: Toluene degradation
Organism: Phaeosphaeria nodorum (strain SN15 / ATCC MYA-4574 / FGSC 10173)
1 reaction and 1 gene.
The model assigns no subsystems; reactions are grouped by the KEGG pathway of their KEGG reaction, so a group may be only a fragment of its pathway. Arrows are two-way because the pipeline did not curate directions.

1. R07663, EC 1.14.13.-
   dioxygen + toluene-4-sulfonate <-> sulfate + 4-methylphenol  (intracellular)
   Genes: SNOG_06904